# 2,3-Dihydroxybenzoate Biosynthesis (SMP0364949, PW370805)

Organism: Acetomicrobium hydrogeniformans
Category: Metabolite Pathway / Metabolic
Propagated by homology from SMP0000774

## Description
2,3-Dihydroxybenzoate, also known as 2-pyrochatechuic acid or hypogallic acid, is a phenol compound found in bacteria that can be a component of siderophores. These are compounds that strongly bind iron molecules and allow them to be taken up and used by the bacteria in cases of iron scarcity. An example of a siderophore in E. coli is enterobactin, which can be produced from 2,3-dihydroxybenzoate as part of the enterobactin biosynthesis pathway. In this pathway, chorismate, which is the product of the chorismate biosynthesis pathway, is converted to isochorismate in a reaction catalyzed by isochorismate synthase. Following this, a water molecule is added to isochorismate by isochorismatase, which then removes a pyruvic acid molecule as a byproduct, and forms (2S, 3S)-2,3-dihydroxy-2,3-dihydrobenzoate. Finally, 2,3-dihydro-2,3-dihydroxybenzoate dehydrogenase catalyzes the dehydrogenation of (2S, 3S)-2,3-dihydroxy-2,3-dihydrobenzoate into 2-pyrocatechuric acid (2,3-dihydroxybenzoate), using NAD as a cofactor. 2-Pyrocatechuric acid can then be used as a part of the enterobactin biosynthesis pathway, or it can be converted to 2-carboxymuconate by blue copper oxidase cueO.

## Compounds and other labels in the diagram
(2S,3S)-2,3-dihydroxy-2,3-dihydrobenzoate; 2-Carboxymuconate; 2-Pyrocatechuic acid; Chorismate; Hydrogen Ion; isochorismate; NAD; NADH; Oxygen; Protein; Pyruvic acid; Water